Organism: Actinomadura rubteroloni. Proteins placed by automatic annotation (unreviewed entries).

Member: glycine hydroxymethyltransferase (EC 2.1.2.1). Genes: glyA (BTM25_57490, A0A2P4UBA9), glyA2 (BTM25_37610, A0A2P4UJ82)
  (6R)-5,10-methylene-5,6,7,8-tetrahydrofolate + glycine + H2O = (6S)-5,6,7,8-tetrahydrofolate + L-serine [RHEA:15481]
Member: methylenetetrahydrofolate reductase (NADH) (EC 1.5.1.54); methylenetetrahydrofolate reductase [NAD(P)H] (EC 1.5.1.20). Genes: metF (BTM25_27290, A0A2P4UGB9)
  (6S)-5-methyl-5,6,7,8-tetrahydrofolate + NAD(+) = (6R)-5,10-methylene-5,6,7,8-tetrahydrofolate + NADH + H(+) [RHEA:19821]
Member: methylenetetrahydrofolate dehydrogenase (NADP(+)) (EC 1.5.1.5); methenyltetrahydrofolate cyclohydrolase (EC 3.5.4.9). Genes: folD (BTM25_16170, A0A2P4UQ78)
  (6R)-5,10-methylene-5,6,7,8-tetrahydrofolate + NADP(+) = (6R)-5,10-methenyltetrahydrofolate + NADPH [RHEA:22812]
  (6R)-5,10-methenyltetrahydrofolate + H2O = (6R)-10-formyltetrahydrofolate + H(+) [RHEA:23700]

Pathway: tetrahydrofolate interconversion (one-carbon metabolism) in Actinomadura rubteroloni.
